Methane metabolism - Mesorhizobium ciceri biovar biserrulae
KEGG pathway mci00680
Organism: Mesorhizobium ciceri biovar biserrulae (Prokaryotes > Bacteria > Alphaproteobacteria > Mesorhizobium)
Projected from a reference pathway through KEGG orthologs, so not all of it need apply to this organism.
Class: Metabolism > Energy metabolism

[Serine biosynthesis, glycerate-3P => serine (module M00020, complete in this genome)]
1. 3-Phospho-D-glycerate => 3-Phosphonooxypyruvate. 3-Phospho-D-glycerate + NAD+ <=> 3-Phosphonooxypyruvate + NADH + H+ (R01513, EC 1.1.1.95). Catalysed by D-3-phosphoglycerate dehydrogenase / 2-oxoglutarate reductase: Mesci_1304, Mesci_1660, Mesci_5287.
2. 3-Phosphonooxypyruvate => O-Phospho-L-serine. O-Phospho-L-serine + 2-Oxoglutarate <=> 3-Phosphonooxypyruvate + L-Glutamate (R04173, EC 2.6.1.52). Catalysed by phosphoserine aminotransferase: Mesci_1303.
3. O-Phospho-L-serine => L-Serine. O-Phospho-L-serine + H2O <=> L-Serine + Orthophosphate (R00582, EC 3.1.3.3). Catalysed by phosphoserine phosphatase: Mesci_3229.

[Formaldehyde assimilation, serine pathway (module M00346, partly present)]
1. Glycine => L-Serine. 5,10-Methylenetetrahydrofolate + Glycine + H2O <=> Tetrahydrofolate + L-Serine (R00945, EC 2.1.2.1). Catalysed by glycine hydroxymethyltransferase: Mesci_2043, Mesci_4481, Mesci_5634.
2. L-Serine => Hydroxypyruvate. L-Serine + Glyoxylate <=> Hydroxypyruvate + Glycine (R00588, EC 2.6.1.45). Catalysed by alanine-glyoxylate transaminase / serine-glyoxylate transaminase / serine-pyruvate transaminase: Mesci_2041.
3. Hydroxypyruvate => D-Glycerate. Reaction R01388. No gene is listed for this step.
4. D-Glycerate => 2-Phospho-D-glycerate. D-Glycerate + ATP <=> 2-Phospho-D-glycerate + ADP (R08572, EC 2.7.1.165). Catalysed by glycerate 2-kinase: Mesci_0361.
5. 2-Phospho-D-glycerate <=> Phosphoenolpyruvate. 2-Phospho-D-glycerate <=> Phosphoenolpyruvate + H2O (R00658, EC 4.2.1.11). Catalysed by enolase 1/2/3: Mesci_3693.
6. Phosphoenolpyruvate => Oxaloacetate. Reaction R00345. No gene is listed for this step.
7. Oxaloacetate => (S)-Malate. (S)-Malate + NAD+ <=> Oxaloacetate + NADH + H+ (R00342, EC 1.1.1.37). Catalysed by malate dehydrogenase: Mesci_0987.
8. (S)-Malate => L-Malyl-CoA. Reaction R01256. No gene is listed for this step.
9. L-Malyl-CoA => Glyoxylate. Reaction R00473. No gene is listed for this step.
10. Glyoxylate => Glycine. Reaction R00588 (Mesci_2041), as in step 2 of module M00346.

[Formaldehyde assimilation, ribulose monophosphate pathway (module M00345, partly present)]
1. D-Ribulose 5-phosphate + Formaldehyde => D-arabino-Hex-3-ulose 6-phosphate. Reaction R05338. No gene is listed for this step.
2. D-arabino-Hex-3-ulose 6-phosphate <=> D-Fructose 6-phosphate (R05339, EC 5.3.1.27). Catalysed by 6-phospho-3-hexuloisomerase: Mesci_4415.
3. D-Fructose 6-phosphate => D-Fructose 1,6-bisphosphate. ATP + D-Fructose 6-phosphate <=> ADP + D-Fructose 1,6-bisphosphate (R00756, EC 2.7.1.11). Catalysed by ATP-dependent phosphofructokinase / diphosphate-dependent phosphofructokinase: Mesci_0410.
4. D-Fructose 1,6-bisphosphate <=> D-Glyceraldehyde 3-phosphate. D-Fructose 1,6-bisphosphate <=> Glycerone phosphate + D-Glyceraldehyde 3-phosphate (R01068, EC 4.1.2.13). Catalysed by fructose-bisphosphate aldolase, class I: Mesci_1393; fructose-bisphosphate aldolase, class II: Mesci_4282, Mesci_5178; fructose-bisphosphate aldolase, class I: Mesci_5202.

[Further reactions]
CO2 => Formylmethanofuran. Formylmethanofuran + 2 Oxidized ferredoxin + H2O <=> Methanofuran + 2 Reduced ferredoxin + CO2 + 2 H+ (R03015, EC 1.2.7.12). Catalysed by formylmethanofuran dehydrogenase subunit A: Mesci_4254; formylmethanofuran dehydrogenase subunit B: Mesci_4255; formylmethanofuran dehydrogenase subunit C: Mesci_4252.
Formylmethanofuran => 5-Formyl-5,6,7,8-tetrahydromethanopterin. Formylmethanofuran + 5,6,7,8-Tetrahydromethanopterin <=> Methanofuran + 5-Formyl-5,6,7,8-tetrahydromethanopterin (R03390, EC 2.3.1.101). Catalysed by formylmethanofuran--tetrahydromethanopterin N-formyltransferase: Mesci_4253.
5-Formyl-5,6,7,8-tetrahydromethanopterin <=> 5,10-Methenyltetrahydromethanopterin. 5,10-Methenyltetrahydromethanopterin + H2O <=> 5-Formyl-5,6,7,8-tetrahydromethanopterin + H+ (R03464, EC 3.5.4.27). Catalysed by methenyltetrahydromethanopterin cyclohydrolase: Mesci_4260.
Acetate <=> Acetyl phosphate. ATP + Acetate <=> ADP + Acetyl phosphate (R00315, EC 2.7.2.1). Catalysed by acetate kinase: Mesci_3747.
Acetate <=> Acetyl-CoA. ATP + Acetate + CoA <=> AMP + Diphosphate + Acetyl-CoA (R00235, EC 6.2.1.1). Catalysed by acetyl-CoA synthetase: Mesci_1162.
[5-(Aminomethyl)furan-3-yl]methyl diphosphate + gamma-Glutamyltyramine => (4-{4-[2-(gamma-L-Glutamylamino)ethyl]phenoxymethyl}furan-2-yl)methanamine. [5-(Aminomethyl)furan-3-yl]methyl diphosphate + gamma-Glutamyltyramine <=> (4-{4-[2-(gamma-L-Glutamylamino)ethyl]phenoxymethyl}furan-2-yl)methanamine + Diphosphate (R11040, EC 2.5.1.131). Catalysed by (4-(4-[2-(gamma-L-glutamylamino)ethyl]phenoxymethyl)furan-2-yl)methanamine synthase: Mesci_4265.
(2R)-3-Sulfolactate => 3-Sulfopyruvate. (2R)-3-Sulfolactate + NAD+ <=> 3-Sulfopyruvate + NADH + H+ (R07136, EC 1.1.1.37). Catalysed by malate dehydrogenase: Mesci_0987.
Trimethylamine => 2-(Methylthio)ethanesulfonate. Trimethylamine + Coenzyme M <=> 2-(Methylthio)ethanesulfonate + Dimethylamine (R09124, EC 2.1.1.250). Catalysed by trimethylamine---corrinoid protein Co-methyltransferase: Mesci_0127, Mesci_3079, Mesci_3180, Mesci_3372, Mesci_3393, Mesci_4564.
D-Fructose 1,6-bisphosphate => D-Fructose 6-phosphate. D-Fructose 1,6-bisphosphate + H2O <=> D-Fructose 6-phosphate + Orthophosphate (R00762, EC 3.1.3.11). Catalysed by fructose-1,6-bisphosphatase I: Mesci_4279; fructose-1,6-bisphosphatase II / sedoheptulose-1,7-bisphosphatase: Mesci_4213.
Methanol => Formaldehyde. Methanol + 2 Ferricytochrome cL <=> Formaldehyde + 2 Ferrocytochrome cL + 2 H+ (R01146, EC 1.1.2.10). Catalysed by lanthanide-dependent methanol dehydrogenase: Mesci_4297, Mesci_6202.
L-Serine => 5,10-Methylenetetrahydromethanopterin. L-Serine + 5,6,7,8-Tetrahydromethanopterin <=> 5,10-Methylenetetrahydromethanopterin + Glycine + H2O (R09099, EC 2.1.2.1). Catalysed by glycine hydroxymethyltransferase: Mesci_2043, Mesci_4481, Mesci_5634.
5,10-Methylenetetrahydromethanopterin => 5,10-Methenyltetrahydromethanopterin. 5,10-Methylenetetrahydromethanopterin + NADP+ <=> 5,10-Methenyltetrahydromethanopterin + NADPH (R08059, EC 1.5.1.-). Catalysed by methylene-tetrahydromethanopterin dehydrogenase: Mesci_4258.
2-Phospho-D-glycerate <=> 3-Phospho-D-glycerate (R01518, EC 5.4.2.11). Catalysed by 2,3-bisphosphoglycerate-dependent phosphoglycerate mutase: Mesci_0751.
Formate => CO2. Formate + NAD+ <=> H+ + CO2 + NADH (R00519, EC 1.17.1.9). Catalysed by formate dehydrogenase major subunit: Mesci_0141; formate dehydrogenase iron-sulfur subunit: Mesci_0140; formate dehydrogenase subunit delta: Mesci_0143; formate dehydrogenase subunit gamma: Mesci_0139.
Formylmethanofuran => Formate. Formylmethanofuran + H2O <=> Formate + Methanofuran (R08060, EC 1.2.7.12). Catalysed by formylmethanofuran dehydrogenase subunit A: Mesci_4254; formylmethanofuran dehydrogenase subunit B: Mesci_4255; formylmethanofuran dehydrogenase subunit C: Mesci_4252.
S-(Hydroxymethyl)glutathione => S-Formylglutathione. S-(Hydroxymethyl)glutathione + NAD+ <=> S-Formylglutathione + NADH + H+ (R06983, EC 1.1.1.284). Catalysed by S-(hydroxymethyl)glutathione dehydrogenase / alcohol dehydrogenase: Mesci_2060, Mesci_4169.
S-Formylglutathione => Formate. S-Formylglutathione + H2O <=> Formate + Glutathione (R00527, EC 3.1.2.12). Catalysed by S-formylglutathione hydrolase: Mesci_2061, Mesci_4251.
5,6,7,8-Tetrahydromethanopterin + Formaldehyde => 5,10-Methylenetetrahydromethanopterin. 5,6,7,8-Tetrahydromethanopterin + Formaldehyde <=> 5,10-Methylenetetrahydromethanopterin + H2O (R08058, EC 4.2.1.147). Catalysed by 5,6,7,8-tetrahydromethanopterin hydro-lyase: Mesci_4263.
Methylamine => N-Methyl-L-glutamate. Methylamine + L-Glutamate <=> Ammonia + N-Methyl-L-glutamate (R01586, EC 2.1.1.21). Catalysed by methylamine---glutamate N-methyltransferase subunit A: Mesci_5153; methylamine---glutamate N-methyltransferase subunit B: Mesci_5154; methylamine---glutamate N-methyltransferase subunit C: Mesci_5155.
N-Methyl-L-glutamate => Formaldehyde. N-Methyl-L-glutamate + Acceptor + H2O <=> L-Glutamate + Formaldehyde + Reduced acceptor (R00609, EC 1.5.99.5). Catalysed by methylglutamate dehydrogenase subunit A: Mesci_3339, Mesci_5157; methylglutamate dehydrogenase subunit B: Mesci_3338, Mesci_5158; methylglutamate dehydrogenase subunit C: Mesci_3337, Mesci_5159; methylglutamate dehydrogenase subunit D: Mesci_3336, Mesci_5160.
Dimethylamine => Methylamine. Dimethylamine + H2O + Electron-transferring flavoprotein <=> Methylamine + Formaldehyde + Reduced electron-transferring flavoprotein (R01588, EC 1.5.8.1). Catalysed by dimethylamine/trimethylamine dehydrogenase: Mesci_2636.
Trimethylamine => Dimethylamine. Trimethylamine + H2O + Electron-transferring flavoprotein <=> Dimethylamine + Formaldehyde + Reduced electron-transferring flavoprotein (R02511, EC 1.5.8.2). Catalysed by dimethylamine/trimethylamine dehydrogenase: Mesci_2636.
Trimethylamine => Trimethylamine N-oxide. Trimethylamine + NADPH + H+ + Oxygen <=> Trimethylamine N-oxide + NADP+ + H2O (R05623, EC 1.14.13.148). Catalysed by trimethylamine monooxygenase: Mesci_5141.
Trimethylamine N-oxide => Dimethylamine. Trimethylamine N-oxide <=> Dimethylamine + Formaldehyde (R02512, EC 4.1.2.32). Catalysed by trimethylamine-oxide aldolase: Mesci_5161.

[Modules complete in this genome]
Serine biosynthesis, glycerate-3P => serine (M00020)
